# Phytohormone action > cytokinin > perception and signal transduction > B-type ARR response activator

Organism: Amborella trichopoda
Source: MapMan bin assignment (PLAZA 5.0)

Genes assigned to this bin (6):
ATR0118G029, ATR0580G354, ATR0665G351, ATR0706G279, ATR0824G208, ATR1153G056

Identifier: 11.4.2.4
Parent bin: Phytohormone action > cytokinin > perception and signal transduction
